Organism: Bos taurus

Receptors in cell-cell communication lists:
FGFR1: listed by ConnectomeDB2025; inferred from the human pair; PMID 35624341
KDR: listed by ConnectomeDB2025; inferred from the human pair; PMID 20660291, 25810250, 27174917, 27894090

Ligand: GREM1